Organism: Aquilegia oxysepala
Source: MapMan bin assignment (PLAZA 5.0)

Genes assigned to this bin (1):
- Aqoxy5G04356

MapMan bin: Protein translocation > mitochondrion > inner mitochondrion membrane TIM22 insertion system > component Tim13
Identifier: 23.2.4.5
Parent bin: Protein translocation > mitochondrion > inner mitochondrion membrane TIM22 insertion system
